Methane metabolism - Sinorhizobium sojae
KEGG pathway esj00680
Organism: Sinorhizobium sojae (Prokaryotes > Bacteria > Alphaproteobacteria > Sinorhizobium)
Genes are placed on KEGG's reference pathway by orthology. The organism may not use every step.
Class: Metabolism > Energy metabolism

Methane is metabolized principally by methanotrophs and methanogens in the global carbon cycle. Methanotrophs consume methane as the only source of carbon, while methanogens produce methane as a metabolic byproduct. Methylotrophs, which are microorganisms that can obtain energy for growth by oxidizing one-carbon compounds, such as methanol and methane, are situated between methanotrophs and methanogens. Methanogens can obtain energy for growth by converting a limited number of substrates to methane under anaerobic conditions. Three types of methanogenic pathways are known: CO2 to methane, methanol to methane, and acetate to methane. Methanogens use 2-mercaptoethanesulfonate (CoM; coenzyme M) as the terminal methyl carrier in methanogenesis and have four enzymes for CoM biosynthesis. Coenzyme B-Coenzyme M heterodisulfide reductase (Hdr), requiring for the final reaction steps of methanogenic pathway, is divided into two types: cytoplasmic HdrABC in most methanogens and membrane-bound HdrED in Methanosarcina species. In methanotrophs and methyltrophs methane is oxidized to form formaldehyde, which is at the diverging point for further oxidation to CO2 for energy source and assimilation for biosynthesis. There are three pathways that convert formaldehyde to C2 or C3 compounds: serine pathway, ribulose monophosphate pathway, and xylulose monophosphate pathway. The first two pathways are found in prokaryotes and the third is found in yeast. As a special case of methylotrophs, various amines can be used as carbon sources in trimethylamine metabolism.

Serine biosynthesis, glycerate-3P => serine (module M00020, complete in this genome):
(1) 3-Phospho-D-glycerate => 3-Phosphonooxypyruvate. 3-Phospho-D-glycerate + NAD+ <=> 3-Phosphonooxypyruvate + NADH + H+ (R01513, EC 1.1.1.95). Catalysed by D-3-phosphoglycerate dehydrogenase / 2-oxoglutarate reductase: SJ05684_c27430.
(2) 3-Phosphonooxypyruvate => O-Phospho-L-serine. O-Phospho-L-serine + 2-Oxoglutarate <=> 3-Phosphonooxypyruvate + L-Glutamate (R04173, EC 2.6.1.52). Catalysed by phosphoserine aminotransferase: SJ05684_c27440.
(3) O-Phospho-L-serine => L-Serine. O-Phospho-L-serine + H2O <=> L-Serine + Orthophosphate (R00582, EC 3.1.3.3). Catalysed by phosphoserine phosphatase: SJ05684_c22000.

Formaldehyde assimilation, serine pathway (module M00346, partly present):
(1) Glycine => L-Serine. 5,10-Methylenetetrahydrofolate + Glycine + H2O <=> Tetrahydrofolate + L-Serine (R00945, EC 2.1.2.1). Catalysed by glycine hydroxymethyltransferase: SJ05684_c08590.
(2) L-Serine => Hydroxypyruvate. L-Serine + Glyoxylate <=> Hydroxypyruvate + Glycine (R00588, EC 2.6.1.45). Catalysed by alanine-glyoxylate transaminase / serine-glyoxylate transaminase / serine-pyruvate transaminase: SJ05684_b48770.
(3) Hydroxypyruvate => D-Glycerate. Reaction R01388. No gene is listed for this step.
(4) D-Glycerate => 2-Phospho-D-glycerate. D-Glycerate + ATP <=> 2-Phospho-D-glycerate + ADP (R08572, EC 2.7.1.165). Catalysed by glycerate 2-kinase: SJ05684_c11200, SJ05684_b44530, SJ05684_c33200.
(5) 2-Phospho-D-glycerate <=> Phosphoenolpyruvate. 2-Phospho-D-glycerate <=> Phosphoenolpyruvate + H2O (R00658, EC 4.2.1.11). Catalysed by enolase 1/2/3: SJ05684_c12860.
(6) Phosphoenolpyruvate => Oxaloacetate. Reaction R00345. No gene is listed for this step.
(7) Oxaloacetate => (S)-Malate. (S)-Malate + NAD+ <=> Oxaloacetate + NADH + H+ (R00342, EC 1.1.1.37). Catalysed by malate dehydrogenase: SJ05684_c31350.
(8) (S)-Malate => L-Malyl-CoA. ATP + (S)-Malate + CoA <=> ADP + Orthophosphate + L-Malyl-CoA (R01256, EC 6.2.1.9). Catalysed by malate-CoA ligase subunit alpha: SJ05684_b48800; malate-CoA ligase subunit beta: SJ05684_b48790.
(9) L-Malyl-CoA => Glyoxylate. L-Malyl-CoA <=> Acetyl-CoA + Glyoxylate (R00473, EC 4.1.3.24). Catalysed by malyl-CoA/(S)-citramalyl-CoA lyase: SJ05684_b48780.
(10) Glyoxylate => Glycine. Reaction R00588 (SJ05684_b48770), as in step 2 of module M00346.

Formaldehyde assimilation, xylulose monophosphate pathway (module M00344, partly present):
(1) Formaldehyde => Glycerone. Reaction R01440. No gene is listed for this step.
(2) Glycerone => Glycerone phosphate. Reaction R01011. No gene is listed for this step.
(3) Glycerone phosphate <=> D-Fructose 1,6-bisphosphate. D-Fructose 1,6-bisphosphate <=> Glycerone phosphate + D-Glyceraldehyde 3-phosphate (R01068, EC 4.1.2.13). Catalysed by fructose-bisphosphate aldolase, class I: SJ05684_c27870; fructose-bisphosphate aldolase, class II: SJ05684_b58830, SJ05684_b51860.
(4) D-Fructose 1,6-bisphosphate => D-Fructose 6-phosphate. D-Fructose 1,6-bisphosphate + H2O <=> D-Fructose 6-phosphate + Orthophosphate (R00762, EC 3.1.3.11). Catalysed by fructose-1,6-bisphosphatase I: SJ05684_b58800.

Further reactions:
  (2R)-3-Sulfolactate => 3-Sulfopyruvate. (2R)-3-Sulfolactate + NAD+ <=> 3-Sulfopyruvate + NADH + H+ (R07136, EC 1.1.1.37). Catalysed by malate dehydrogenase: SJ05684_c31350.
  Trimethylamine => 2-(Methylthio)ethanesulfonate. Trimethylamine + Coenzyme M <=> 2-(Methylthio)ethanesulfonate + Dimethylamine (R09124, EC 2.1.1.250). Catalysed by trimethylamine---corrinoid protein Co-methyltransferase: SJ05684_c15910, SJ05684_c04180, SJ05684_c23240, SJ05684_c19630.
  D-Fructose 6-phosphate => D-Fructose 1,6-bisphosphate. ATP + D-Fructose 6-phosphate <=> ADP + D-Fructose 1,6-bisphosphate (R00756, EC 2.7.1.11). Catalysed by 6-phosphofructokinase 2: SJ05684_b48180.
  Methanol => Formaldehyde. Methanol + 2 Ferricytochrome cL <=> Formaldehyde + 2 Ferrocytochrome cL + 2 H+ (R01146, EC 1.1.2.10). Catalysed by lanthanide-dependent methanol dehydrogenase: SJ05684_b47680, SJ05684_b58950.
  L-Serine => 5,10-Methylenetetrahydromethanopterin. L-Serine + 5,6,7,8-Tetrahydromethanopterin <=> 5,10-Methylenetetrahydromethanopterin + Glycine + H2O (R09099, EC 2.1.2.1). Catalysed by glycine hydroxymethyltransferase: SJ05684_c08590.
  2-Phospho-D-glycerate <=> 3-Phospho-D-glycerate (R01518, EC 5.4.2.11). Catalysed by 2,3-bisphosphoglycerate-dependent phosphoglycerate mutase: SJ05684_c35460.
  Formate => CO2. Formate + NAD+ <=> H+ + CO2 + NADH (R00519, EC 1.17.1.9). Catalysed by formate dehydrogenase: SJ05684_c30810; formate dehydrogenase major subunit: SJ05684_c30920; formate dehydrogenase iron-sulfur subunit: SJ05684_c30930; formate dehydrogenase subunit delta: SJ05684_c30900; formate dehydrogenase subunit gamma: SJ05684_c30940.
  Pyruvate => Phosphoenolpyruvate. ATP + Pyruvate + H2O <=> AMP + Phosphoenolpyruvate + Orthophosphate (R00199, EC 2.7.9.2). Catalysed by pyruvate, water dikinase: SJ05684_b48120.
  Formaldehyde <=> S-(Hydroxymethyl)glutathione. Glutathione + Formaldehyde <=> S-(Hydroxymethyl)glutathione (R06982, EC 4.4.1.22). Catalysed by S-(hydroxymethyl)glutathione synthase: SJ05684_b58890, SJ05684_b47720.
  S-(Hydroxymethyl)glutathione => S-Formylglutathione. S-(Hydroxymethyl)glutathione + NAD+ <=> S-Formylglutathione + NADH + H+ (R06983, EC 1.1.1.284). Catalysed by S-(hydroxymethyl)glutathione dehydrogenase / alcohol dehydrogenase: SJ05684_b58980, SJ05684_c12150, SJ05684_b55130, SJ05684_b47710.
  S-Formylglutathione => Formate. S-Formylglutathione + H2O <=> Formate + Glutathione (R00527, EC 3.1.2.12). Catalysed by S-formylglutathione hydrolase: SJ05684_c12120, SJ05684_b58970.

Other genes on the map:
  SJ05684_b47700: hypothetical protein [K16254]
  SJ05684_c26490: Acetyl-coenzyme
  SJ05684_c33520: Acetyl-coenzyme

Modules complete in this genome:
  Serine biosynthesis, glycerate-3P => serine (M00020)
